Iron-sulfur cluster biosynthesis in Psychrobacter urativorans

Class: Cofactor biosynthesis. Proteins placed by automatic annotation (unreviewed entries).

Member: cysteine desulfurase (EC 2.8.1.7). Genes: iscS (AOC03_10920, A0A0M4U807)
  (sulfur carrier)-H + L-cysteine = (sulfur carrier)-SH + L-alanine [RHEA:43892]
